Fatty acid biosynthesis in Mucilaginibacter conchicola

Class: Lipid metabolism. Proteins placed by automatic annotation (unreviewed entries).

Member: beta-ketoacyl-[acyl-carrier-protein] synthase III (EC 2.3.1.180). Genes: fabH (D0C36_12205, A0A372NSG8)
  malonyl-[ACP] + acetyl-CoA + H(+) = 3-oxobutanoyl-[ACP] + CO2 + CoA [RHEA:12080]
Member: 3-oxoacyl-[acyl-carrier-protein] reductase (EC 1.1.1.100). Genes: fabG (D0C36_06945, A0A372NYR0)
  a (3R)-hydroxyacyl-[ACP] + NADP(+) = a 3-oxoacyl-[ACP] + NADPH + H(+) [RHEA:17397]
Member: beta-ketoacyl-[acyl-carrier-protein] synthase I (EC 2.3.1.41); beta-ketoacyl-[acyl-carrier-protein] synthase II (EC 2.3.1.179). Genes: fabF (D0C36_10985, A0A372NRU2), fabF (D0C36_03355, A0A372P0B9)
  a fatty acyl-[ACP] + malonyl-[ACP] + H(+) = a 3-oxoacyl-[ACP] + holo-[ACP] + CO2 [RHEA:22836]
  (9Z)-hexadecenoyl-[ACP] + malonyl-[ACP] + H(+) = 3-oxo-(11Z)-octadecenoyl-[ACP] + holo-[ACP] + CO2 [RHEA:55040]
Other members. Genes: accB (D0C36_12210, A0A372NSF7), acpP (D0C36_10980, A0A372NSL6)
